Protein ubiquitination in Nyctereutes procyonoides

Class: Protein modification. Proteins placed by automatic annotation (unreviewed entries).

Member: small monomeric GTPase (EC 3.6.5.2). Genes: NYPRO_LOCUS1677 (A0A811XV22), NYPRO_LOCUS16127 (A0A811Z2T4)
  GTP + H2O = GDP + phosphate + H(+) [RHEA:19669]
Member: non-specific serine/threonine protein kinase (EC 2.7.11.1). Genes: NYPRO_LOCUS17940 (A0A811Z5Y4)
  L-threonyl-[protein] + ATP = O-phospho-L-threonyl-[protein] + ADP + H(+) [RHEA:46608]
  L-seryl-[protein] + ATP = O-phospho-L-seryl-[protein] + ADP + H(+) [RHEA:17989]
Other members. Genes: NYPRO_LOCUS394 (A0A811XQH8), NYPRO_LOCUS654 (A0A811XR63), NYPRO_LOCUS739 (A0A811XT62), NYPRO_LOCUS601 (A0A811XTA6), NYPRO_LOCUS869 (A0A811XTJ1), NYPRO_LOCUS1197 (A0A811XTM1), NYPRO_LOCUS1884 (A0A811XUG6), NYPRO_LOCUS1041 (A0A811XUM8), NYPRO_LOCUS1409 (A0A811XUZ6), NYPRO_LOCUS2344 (A0A811XVQ1), NYPRO_LOCUS2253 (A0A811XVR2), NYPRO_LOCUS2818 (A0A811XYH1), NYPRO_LOCUS3474 (A0A811XZ85), NYPRO_LOCUS2046 (A0A811XZA7), NYPRO_LOCUS2086 (A0A811XZE0), NYPRO_LOCUS3020 (A0A811XZJ4), NYPRO_LOCUS3030 (A0A811XZK4), NYPRO_LOCUS2883 (A0A811XZW7), NYPRO_LOCUS1578 (A0A811XZX3), NYPRO_LOCUS3845 (A0A811Y022), RNF168 (NYPRO_LOCUS3478, A0A811Y0H8), NYPRO_LOCUS3532 (A0A811Y1L8), NYPRO_LOCUS3552 (A0A811Y1N8), NYPRO_LOCUS3642 (A0A811Y1W7), NYPRO_LOCUS1095 (A0A811Y2E0), NYPRO_LOCUS4021 (A0A811Y2M1), NYPRO_LOCUS5634 (A0A811Y5G9), NYPRO_LOCUS5230 (A0A811Y5Z1), NYPRO_LOCUS5855 (A0A811Y688), NYPRO_LOCUS5117 (A0A811Y7W4), NYPRO_LOCUS3246 (A0A811Y847), NYPRO_LOCUS6645 (A0A811Y8D8), NYPRO_LOCUS3656 (A0A811Y987), NYPRO_LOCUS5069 (A0A811Y9A5), NYPRO_LOCUS6118 (A0A811YAP3), NYPRO_LOCUS7059 (A0A811YB34), NYPRO_LOCUS6318 (A0A811YB80), NYPRO_LOCUS7013 (A0A811YBC7), NYPRO_LOCUS7199 (A0A811YBH6), NYPRO_LOCUS6390 (A0A811YCR7), NYPRO_LOCUS6640 (A0A811YDE9), NYPRO_LOCUS5186 (A0A811YDF3), NYPRO_LOCUS7979 (A0A811YDW8), NYPRO_LOCUS7714 (A0A811YED4), NYPRO_LOCUS8726 (A0A811YEK9), NYPRO_LOCUS7170 (A0A811YEW5), NYPRO_LOCUS7250 (A0A811YF31), NYPRO_LOCUS7974 (A0A811YF56), NYPRO_LOCUS6842 (A0A811YFA0), NYPRO_LOCUS7768 (A0A811YFA2), NYPRO_LOCUS7350 (A0A811YFC0), NYPRO_LOCUS8981 (A0A811YFZ6), NYPRO_LOCUS9605 (A0A811YGW8), NYPRO_LOCUS9053 (A0A811YHJ2), NYPRO_LOCUS7712 (A0A811YHV8), NYPRO_LOCUS10046 (A0A811YI83), NYPRO_LOCUS8510 (A0A811YIC3), NYPRO_LOCUS9028 (A0A811YIU8), NYPRO_LOCUS10214 (A0A811YJ87), NYPRO_LOCUS9020 (A0A811YJQ7), NYPRO_LOCUS9614 (A0A811YK11), NYPRO_LOCUS9924 (A0A811YK52), NYPRO_LOCUS10634 (A0A811YKC9), NYPRO_LOCUS8612 (A0A811YKI0), NYPRO_LOCUS7847 (A0A811YKS8), NYPRO_LOCUS10452 (A0A811YLE2), NYPRO_LOCUS10487 (A0A811YMH1), RNF8 (NYPRO_LOCUS10577, A0A811YMQ3), NYPRO_LOCUS10767 (A0A811YN93), NYPRO_LOCUS9552 (A0A811YNA7), NYPRO_LOCUS8937 (A0A811YP21), NYPRO_LOCUS11422 (A0A811YPD5), NYPRO_LOCUS10185 (A0A811YQ69), NYPRO_LOCUS10285 (A0A811YQG6), NYPRO_LOCUS11812 (A0A811YQL0), NYPRO_LOCUS12975 (A0A811YRJ6), NYPRO_LOCUS12028 (A0A811YRM5), NYPRO_LOCUS12088 (A0A811YRT2), NYPRO_LOCUS10755 (A0A811YRT3), NYPRO_LOCUS13139 (A0A811YS42), NYPRO_LOCUS13209 (A0A811YSB1), NYPRO_LOCUS12594 (A0A811YU52), NYPRO_LOCUS13477 (A0A811YVJ6), NYPRO_LOCUS13707 (A0A811YW73), NYPRO_LOCUS13594 (A0A811YX70), NYPRO_LOCUS13872 (A0A811YXA2), NYPRO_LOCUS11891 (A0A811YXF2), NYPRO_LOCUS14920 (A0A811YXK4), NYPRO_LOCUS14128 (A0A811YY03), NYPRO_LOCUS15465 (A0A811YY66), NYPRO_LOCUS14577 (A0A811YYL0), NYPRO_LOCUS14823 (A0A811YZQ4), NYPRO_LOCUS13361 (A0A811Z1J0), NYPRO_LOCUS15458 (A0A811Z1T2), NYPRO_LOCUS15064 (A0A811Z1U3), NYPRO_LOCUS14576 (A0A811Z2S9), NYPRO_LOCUS15824 (A0A811Z440), NYPRO_LOCUS17716 (A0A811Z473), NYPRO_LOCUS16332 (A0A811Z4H7), NYPRO_LOCUS14651 (A0A811Z4Y9), NYPRO_LOCUS17571 (A0A811Z550), NYPRO_LOCUS16562 (A0A811Z554), NYPRO_LOCUS16708 (A0A811Z5B9), NYPRO_LOCUS16813 (A0A811Z5T2), NYPRO_LOCUS16176 (A0A811Z722), NYPRO_LOCUS17948 (A0A811Z762), NYPRO_LOCUS17745 (A0A811Z881), NYPRO_LOCUS17857 (A0A811Z8W7), NYPRO_LOCUS17977 (A0A811Z8Z0), NYPRO_LOCUS18396 (A0A811ZA59), NYPRO_LOCUS18560 (A0A811ZAL7), NYPRO_LOCUS18770 (A0A811ZB78), NYPRO_LOCUS18918 (A0A811ZBN1), NYPRO_LOCUS19014 (A0A811ZBV9), NYPRO_LOCUS19515 (A0A811ZDG9), NYPRO_LOCUS19536 (A0A811ZDI7), NYPRO_LOCUS19611 (A0A811ZDQ1), NYPRO_LOCUS19646 (A0A811ZDU4), NYPRO_LOCUS19643 (A0A811ZDU9), NYPRO_LOCUS19830 (A0A811ZE22), NYPRO_LOCUS19884 (A0A811ZE89), NYPRO_LOCUS20025 (A0A811ZEY9), NYPRO_LOCUS20101 (A0A811ZF36), NYPRO_LOCUS20311 (A0A811ZFN8), NYPRO_LOCUS20610 (A0A811ZG79), NYPRO_LOCUS20650 (A0A811ZGB4), NYPRO_LOCUS20684 (A0A811ZGF5), NYPRO_LOCUS12068 (A0A811ZHQ9), NYPRO_LOCUS21235 (A0A811ZHV8), NYPRO_LOCUS21148 (A0A811ZI59), NYPRO_LOCUS21393 (A0A811ZIW4), NYPRO_LOCUS21267 (A0A811ZJ45), NYPRO_LOCUS21895 (A0A811ZK75), NYPRO_LOCUS22231 (A0A811ZKG6), NYPRO_LOCUS21718 (A0A811ZKK7), NYPRO_LOCUS22055 (A0A811ZKN6), NYPRO_LOCUS22014 (A0A811ZKT0), NYPRO_LOCUS22037 (A0A811ZKU8), NYPRO_LOCUS22093 (A0A811ZKX2), NYPRO_LOCUS22133 (A0A811ZL10), NYPRO_LOCUS22104 (A0A811ZL18), NYPRO_LOCUS22194 (A0A811ZLA5), NYPRO_LOCUS22821 (A0A811ZLZ2), NYPRO_LOCUS22565 (A0A811ZMJ4), NYPRO_LOCUS22700 (A0A811ZMM6), NYPRO_LOCUS22853 (A0A811ZN16), NYPRO_LOCUS23142 (A0A811ZN24), NYPRO_LOCUS23222 (A0A811ZN97), NYPRO_LOCUS23385 (A0A811ZPE8), NYPRO_LOCUS24372 (A0A811ZR62), NYPRO_LOCUS24115 (A0A811ZRN9), NYPRO_LOCUS24343 (A0A811ZRU2), NYPRO_LOCUS23828 (A0A811ZS39), NYPRO_LOCUS24180 (A0A811ZS80), NYPRO_LOCUS24504 (A0A811ZT89), NYPRO_LOCUS25701 (A0A811ZUN4), NYPRO_LOCUS25310 (A0A811ZVQ0), NYPRO_LOCUS26162 (A0A811ZVY5), NYPRO_LOCUS26321 (A0A811ZWF2), NYPRO_LOCUS26441 (A0A811ZWS2), NYPRO_LOCUS26703 (A0A811ZY26), NYPRO_LOCUS26845 (A0A811ZZS7)
